Organism: Ereboglobus luteus. Proteins placed by automatic annotation (unreviewed entries).

Member: phosphoenolpyruvate carboxykinase (GTP) (EC 4.1.1.32). Genes: pckG (CKA38_07530, A0A2U8E2L2)
  oxaloacetate + GTP = phosphoenolpyruvate + GDP + CO2 [RHEA:10388]
Member: glucose-6-phosphate isomerase (EC 5.3.1.9). Genes: pgi (CKA38_06460, A0A2U8E243)
  alpha-D-glucose 6-phosphate = beta-D-fructose 6-phosphate [RHEA:11816]
Member: triose-phosphate isomerase (EC 5.3.1.1). Genes: tpiA (CKA38_06055, A0A2U8E254)
  D-glyceraldehyde 3-phosphate = dihydroxyacetone phosphate [RHEA:18585]

Pathway: gluconeogenesis (carbohydrate biosynthesis) in Ereboglobus luteus.
